A KEGG organism pathway
Organism: Microcella daejeonensis (Prokaryotes > Bacteria > Actinomycetota > Microcella)
Projected from a reference pathway through KEGG orthologs, so not all of it need apply to this organism.

Genes
rpsA (OVN18_11920): 30S ribosomal protein S1 [K02945]
rpsB (OVN18_09015): 30S ribosomal protein S2 [K02967]
rpsC (OVN18_06605): 30S ribosomal protein S3 [K02982]
rpsD (OVN18_11650): 30S ribosomal protein S4 [K02986]
rpsE (OVN18_06655): 30S ribosomal protein S5 [K02988]
rpsF (OVN18_04665): 30S ribosomal protein S6 [K02990]
rpsG (OVN18_06550): 30S ribosomal protein S7 [K02992]
rpsH (OVN18_06640): 30S ribosomal protein S8 [K02994]
rpsI (OVN18_06730): 30S ribosomal protein S9 [K02996]
rpsJ (OVN18_06570): 30S ribosomal protein S10 [K02946]
rpsK (OVN18_06695): 30S ribosomal protein S11 [K02948]
rpsL (OVN18_06545): 30S ribosomal protein S12 [K02950]
rpsM (OVN18_06690): 30S ribosomal protein S13 [K02952]
rpsN (OVN18_04540): 30S ribosomal protein S14 [K02954]
rpsO (OVN18_00610): 30S ribosomal protein S15 [K02956]
rpsP (OVN18_08920): 30S ribosomal protein S16 [K02959]
rpsQ (OVN18_06620): 30S ribosomal protein S17 [K02961]
rpsR (OVN18_04655): 30S ribosomal protein S18 [K02963]
rpsS (OVN18_06595): 30S ribosomal protein S19 [K02965]
rpsT (OVN18_10865): 30S ribosomal protein S20 [K02968]
rplA (OVN18_03210): 50S ribosomal protein L1 [K02863]
rplB (OVN18_06590): 50S ribosomal protein L2 [K02886]
rplC (OVN18_06575): 50S ribosomal protein L3 [K02906]
rplD (OVN18_06580): 50S ribosomal protein L4 [K02926]
rplE (OVN18_06635): 50S ribosomal protein L5 [K02931]
rplF (OVN18_06645): 50S ribosomal protein L6 [K02933]
rplL (OVN18_03170): 50S ribosomal protein L7/L12 [K02935]
rplI (OVN18_04650): 50S ribosomal protein L9 [K02939]
rplJ (OVN18_03175): 50S ribosomal protein L10 [K02864]
rplK (OVN18_03215): 50S ribosomal protein L11 [K02867]
rplM (OVN18_06725): 50S ribosomal protein L13 [K02871]
rplN (OVN18_06625): 50S ribosomal protein L14 [K02874]
rplO (OVN18_06665): 50S ribosomal protein L15 [K02876]
rplP (OVN18_06610): 50S ribosomal protein L16 [K02878]
rplQ (OVN18_06705): 50S ribosomal protein L17 [K02879]
rplR (OVN18_06650): 50S ribosomal protein L18 [K02881]
rplS (OVN18_08955): 50S ribosomal protein L19 [K02884]
rplT (OVN18_00315): 50S ribosomal protein L20 [K02887]
rplU (OVN18_00885): 50S ribosomal protein L21 [K02888]
rplV (OVN18_06600): 50S ribosomal protein L22 [K02890]
rplW (OVN18_06585): 50S ribosomal protein L23 [K02892]
rplX (OVN18_06630): 50S ribosomal protein L24 [K02895]
OVN18_08150: 50S ribosomal protein L25/general stress protein Ctc [K02897]
rpmA (OVN18_00880): 50S ribosomal protein L27 [K02899]
rpmB (OVN18_04550): 50S ribosomal protein L28 [K02902]
rpmD (OVN18_06660): 50S ribosomal protein L30 [K02907]
OVN18_12120: type B 50S ribosomal protein L31 [K02909]
rpmF (OVN18_01150): 50S ribosomal protein L32 [K02911]
rpmG (OVN18_04545): 50S ribosomal protein L33 [K02913]
rpmH (OVN18_04735): 50S ribosomal protein L34 [K02914]
rpmI (OVN18_00320): 50S ribosomal protein L35 [K02916]
rpmJ (OVN18_06685): 50S ribosomal protein L36 [K02919]
ykgO (OVN18_09855): type B 50S ribosomal protein L36 [K02919]

This pathway is Ribosome - Microcella daejeonensis.
KEGG pathway mdb03010
Class: Genetic Information Processing > Translation
